External stimuli response > pathogen > defense mechanisms > systemic acquired resistance (SAR) > pipecolic acid metabolism > aminotransferase (ALD1)
Cardamine hirsuta, MapMan bin assignment (PLAZA 5.0)

Identifier: 26.9.3.1.5.1
Parent bin: External stimuli response > pathogen > defense mechanisms > systemic acquired resistance (SAR) > pipecolic acid metabolism

Genes assigned to this bin (1):
- CARHR104700
